MapMan bin: Amino acid metabolism > biosynthesis > shikimate family > phenylalanine and tyrosine > arogenate dehydratase (ADT)
Species: Malus domestica
Database: MapMan bin assignment (PLAZA 5.0)
Identifier: 4.1.5.2.4
Parent bin: Amino acid metabolism > biosynthesis > shikimate family > phenylalanine and tyrosine

Genes assigned to this bin (6):
- MD03G1109900
- MD03G1134800
- MD05G1348000
- MD10G1322400
- MD11G1157600
- MD11G1123300
